A KEGG organism pathway
Organism: Aeromonas media (Prokaryotes > Bacteria > other Gammaproteobacteria > Aeromonas)
Derived from the reference map by orthology, which does not show that the pathway is active here.
Only part of this genome's gene assignments is listed here.

Genes:
  B224_r001: 16S ribosomal RNA [K01977]
  B224_r004: 16S ribosomal RNA [K01977]
  B224_r009: 16S ribosomal RNA [K01977]
  B224_r012: 16S ribosomal RNA [K01977]
  B224_r015: 16S ribosomal RNA [K01977]
  B224_r016: 16S ribosomal RNA [K01977]
  B224_r020: 16S ribosomal RNA [K01977]
  B224_r023: 16S ribosomal RNA [K01977]
  B224_r027: 16S ribosomal RNA [K01977]
  B224_r030: 16S ribosomal RNA [K01977]
  B224_r002: 23S ribosomal RNA [K01980]
  B224_r005: 23S ribosomal RNA [K01980]
  B224_r008: 23S ribosomal RNA [K01980]
  B224_r011: 23S ribosomal RNA [K01980]
  B224_r014: 23S ribosomal RNA [K01980]
  B224_r017: 23S ribosomal RNA [K01980]
  B224_r021: 23S ribosomal RNA [K01980]
  B224_r024: 23S ribosomal RNA [K01980]
  B224_r029: 23S ribosomal RNA [K01980]
  B224_r003: 5S ribosomal RNA [K01985]
  B224_r006: 5S ribosomal RNA [K01985]
  B224_r007: 5S ribosomal RNA [K01985]
  B224_r010: 5S ribosomal RNA [K01985]
  B224_r013: 5S ribosomal RNA [K01985]
  B224_r018: 5S ribosomal RNA [K01985]
  B224_r019: 5S ribosomal RNA [K01985]
  B224_r022: 5S ribosomal RNA [K01985]
  B224_r025: 5S ribosomal RNA [K01985]
  B224_r028: 5S ribosomal RNA [K01985]
  B224_5000: large subunit ribosomal protein L1 [K02863]
  B224_4999: large subunit ribosomal protein L10 [K02864]
  B224_5002: large subunit ribosomal protein L11 [K02867]
  B224_0047: large subunit ribosomal protein L13 [K02871]
  B224_5563: large subunit ribosomal protein L14 [K02874]
  B224_5560: large subunit ribosomal protein L16 [K02878]
  B224_4572: large subunit ribosomal protein L19 [K02884]
  B224_5555: large subunit ribosomal protein L2 [K02886]
  B224_2371: large subunit ribosomal protein L20 [K02887]
  B224_4378: large subunit ribosomal protein L21 [K02888]
  B224_5557: large subunit ribosomal protein L22 [K02890]
  B224_5554: large subunit ribosomal protein L23 [K02892]
  B224_5564: large subunit ribosomal protein L24 [K02895]
  B224_2247: large subunit ribosomal protein L25 [K02897]
  B224_5561: large subunit ribosomal protein L29 [K02904]
  B224_2285: large subunit ribosomal protein L32 [K02911]
  B224_5251: large subunit ribosomal protein L33 [K02913]
  B224_5355: large subunit ribosomal protein L34 [K02914]
  B224_2372: large subunit ribosomal protein L35 [K02916]
  B224_1786: large subunit ribosomal protein L36 [K02919]
  B224_5553: large subunit ribosomal protein L4 [K02926]
  B224_5565: large subunit ribosomal protein L5 [K02931]
  B224_5568: large subunit ribosomal protein L6 [K02933]
  B224_4998: large subunit ribosomal protein L7/L12 [K02935]
  B224_4511: large subunit ribosomal protein L9 [K02939]
  B224_1855: small subunit ribosomal protein S1 [K02945]
  B224_5551: small subunit ribosomal protein S10 [K02946]
  B224_5573: small subunit ribosomal protein S13 [K02952]
  B224_5566: small subunit ribosomal protein S14 [K02954]
  B224_0864: small subunit ribosomal protein S15 [K02956]
  B224_4575: small subunit ribosomal protein S16 [K02959]
  B224_5562: small subunit ribosomal protein S17 [K02961]
  B224_4513: small subunit ribosomal protein S18 [K02963]
  B224_5556: small subunit ribosomal protein S19 [K02965]
  B224_4065: small subunit ribosomal protein S2 [K02967]
  B224_4559: small subunit ribosomal protein S20 [K02968]
  B224_0420: small subunit ribosomal protein S21 [K02970]
  B224_5558: small subunit ribosomal protein S3 [K02982]
  B224_5574: small subunit ribosomal protein S4 [K02986]
  B224_5569: small subunit ribosomal protein S5 [K02988]
  B224_4514: small subunit ribosomal protein S6 [K02990]
  B224_4985: small subunit ribosomal protein S7 [K02992]
  B224_5567: small subunit ribosomal protein S8 [K02994]
  B224_0048: small subunit ribosomal protein S9 [K02996]

This pathway is Ribosome - Aeromonas media.
KEGG pathway amed03010
Class: Genetic Information Processing > Translation
